XMP biosynthesis via salvage pathway in Methylocapsa palsarum

Class: Purine metabolism. Proteins placed by automatic annotation (unreviewed entries).

Sub-pathway: XMP from xanthine
Step 1 of 1: xanthine phosphoribosyltransferase (EC 2.4.2.22); hypoxanthine phosphoribosyltransferase (EC 2.4.2.8). Genes: gpt (SAMN05444581_11015, A0A1I4AEM4)
  XMP + diphosphate = xanthine + 5-phospho-alpha-D-ribose 1-diphosphate [RHEA:10800]
  GMP + diphosphate = guanine + 5-phospho-alpha-D-ribose 1-diphosphate [RHEA:25424]
  IMP + diphosphate = hypoxanthine + 5-phospho-alpha-D-ribose 1-diphosphate [RHEA:17973]
